Arginine biosynthesis in Chlorobium limicola

Genome GCF_000020465.1 (Chlorobiota); 10 of 12 orthologous groups present.

- ArgA, N-acetylglutamate synthase (COG1246; EC 2.3.1.1): CLIM_RS11470 (WP_012467172.1, 157 aa)
- ArgJ, Glutamate N-acetyltransferase (ornithine transacetylase) (COG1364; EC 2.3.1.1;EC 2.3.1.35): CLIM_RS06235 (WP_012466190.1, 428 aa)
- ArgB, N-acetylglutamate kinase (COG0548; EC 2.7.2.8): CLIM_RS06240 (WP_012466191.1, 304 aa)
- ArgC, N-acetyl-gamma-glutamylphosphate reductase (COG0002; EC 1.2.1.38): CLIM_RS06230 (WP_012466189.1, 345 aa)
- ArgD, Acetylornithine aminotransferase (COG4992; EC 2.6.1.11;EC 2.6.1.17): CLIM_RS09840 (WP_012466858.1, 399 aa)
- CarA, Carbamoylphosphate synthase small subunit (COG0505; EC 6.3.5.5): CLIM_RS11545 (WP_012467187.1, 369 aa)
- CarB, Carbamoylphosphate synthase large subunit (COG0458; EC 6.3.5.5): CLIM_RS02385 (WP_012465441.1, 495 aa), CLIM_RS09890 (WP_012466868.1, 618 aa)
- ArgF, Ornithine carbamoyltransferase (COG0078; EC 2.1.3.3): CLIM_RS06245 (WP_012466192.1, 338 aa)
- ArgG, Argininosuccinate synthase (COG0137; EC 6.3.4.5): CLIM_RS06255 (WP_012466194.1, 400 aa)
- ArgH, Argininosuccinate lyase (COG0165; EC 4.3.2.1): CLIM_RS06260 (WP_041465929.1, 460 aa)
Not found in this genome: ArgD (COG0160), ArgE (COG0624)
